N(7)-methylguanine-tRNA biosynthesis in Pseudoxanthomonas dokdonensis

Class: tRNA modification. Proteins placed by automatic annotation (unreviewed entries).

Member: tRNA (guanine(46)-N(7))-methyltransferase (EC 2.1.1.33). Genes: trmB (ABB29_07685, A0A0R0CWD2)
  guanosine(46) in tRNA + S-adenosyl-L-methionine = N(7)-methylguanosine(46) in tRNA + S-adenosyl-L-homocysteine [RHEA:42708]
